Tricarboxylic acid cycle in Thiohalobacter thiocyanaticus

Class: Carbohydrate metabolism. Proteins placed by automatic annotation (unreviewed entries).

Sub-pathway: isocitrate from oxaloacetate
Step 1 of 2: citrate synthase (unknown stereospecificity) (EC 2.3.3.16); citrate (Si)-synthase (EC 2.3.3.1). Genes: FOKN1_1843 (A0A1Z4VRH4), FOKN1_2755 (A0A1Z4VUH9), D6C00_00355 (A0A426QFQ8), D6C00_11075 (A0A426QKY7)
  oxaloacetate + acetyl-CoA + H2O = citrate + CoA + H(+) [RHEA:16845]
Step 2 of 2: aconitate hydratase (EC 4.2.1.3). Genes: FOKN1_1996 (A0A1Z4VRX1), acnA (D6C00_14625, A0A426QDZ7)
  citrate = D-threo-isocitrate [RHEA:10336]

Sub-pathway: succinate from succinyl-CoA (ligase route)
Step 1 of 1: succinate--CoA ligase (ADP-forming) (EC 6.2.1.5); succinate--CoA ligase (GDP-forming) (EC 6.2.1.4). Genes: sucC (FOKN1_2639, A0A1Z4VTP4), sucD (FOKN1_2638, A0A1Z4VUH3), sucD (D6C00_11710, A0A426QLA1)
  succinate + ATP + CoA = succinyl-CoA + ADP + phosphate [RHEA:17661]
  GTP + succinate + CoA = succinyl-CoA + GDP + phosphate [RHEA:22120]

Sub-pathway: fumarate from succinate (eukaryal route)
Step 1 of 1: succinate dehydrogenase (EC 1.3.5.1). Genes: FOKN1_2138 (A0A1Z4VT57)
  a quinone + succinate = fumarate + a quinol [RHEA:40523]

Sub-pathway: (S)-malate from fumarate
Step 1 of 1: fumarate hydratase (EC 4.2.1.2). Genes: fumC (FOKN1_0817, A0A1Z4VNL7), fumC (D6C00_05270, A0A426QI36)
  (S)-malate = fumarate + H2O [RHEA:12460]

Not placed at a step:
Other members. Genes: FOKN1_2139 (A0A1Z4VSB4), sdhD (D6C00_15225, A0A426QEB4)
